# RNA processing > organelle RNA modification > C-to-U RNA editing > RNA editing co-factor *(WTG1)

Organism: Solanum tuberosum
Source: MapMan bin assignment (Mercator4 v7, UniTato)

Genes assigned to this bin (1):
- Soltu.DM.03G022260

Identifier: 15.7.3.4
Parent bin: RNA processing > organelle RNA modification > C-to-U RNA editing
